Corynebacterium-Pseudopelargi (paromita98/RECONSTRUCTION-OF-GENOME-SCALE-METABOLIC-MODEL): purine deoxyribonucleosides degradation II
Organism: Corynebacterium pseudopelargi
13 reactions and 1 gene.

1. Adenosine aminohydrolase, EC 3.5.4.4
   H2O + H+ + Adenosine => NH3 + Inosine  (cytosol)
   Genes: NZ_CP033898_1_824183_824887

2. inosine:phosphate alpha-D-ribosyltransferase, EC 2.4.2.1
   Phosphate + Inosine <=> Ribose 1-phosphate + HYXN  (cytosol)

3. Deoxyinosine:orthophosphate ribosyltransferase, EC 2.4.2.1
   Phosphate + Deoxyinosine <=> HYXN + deoxyribose-1-phosphate  (cytosol)

4. Deoxyguanosine:orthophosphate ribosyltransferase, EC 2.4.2.1
   Phosphate + Deoxyguanosine <=> Guanine + deoxyribose-1-phosphate  (cytosol)

5. guanosine:phosphate alpha-D-ribosyltransferase, EC 2.4.2.1
   Phosphate + Guanosine <=> Ribose 1-phosphate + Guanine  (cytosol)

6. Adenosine:phosphate alpha-D-ribosyltransferase, EC 2.4.2.1
   Phosphate + Adenosine <=> Adenine + Ribose 1-phosphate  (cytosol)

7. Deoxyadenosine:orthophosphate ribosyltransferase, EC 2.4.2.1
   Phosphate + Deoxyadenosine <=> Adenine + deoxyribose-1-phosphate  (cytosol)

8. deoxyuridine:orthophosphate 2-deoxy-D-ribosyltransferase, EC 2.4.2.1
   Phosphate + Deoxyuridine <=> Uracil + deoxyribose-1-phosphate  (cytosol)

9. purine-nucleoside:phosphate ribosyltransferase, EC 2.4.2.1
   Phosphate + Nebularine <=> Ribose 1-phosphate + Purine  (cytosol)

10. N-Ribosylnicotinamide:orthophosphate ribosyltransferase, EC 2.4.2.1
   Phosphate + N-Ribosylnicotinamide => H+ + Ribose 1-phosphate + Nicotinamide  (cytosol)

11. Nicotinate D-ribonucleoside:orthophosphate ribosyltransferase, EC 2.4.2.1
   Phosphate + Nicotinate D-ribonucleoside => H+ + Ribose 1-phosphate + Niacin  (cytosol)

12. Xanthosine:orthophosphate ribosyltransferase, EC 2.4.2.1
   Phosphate + Xanthosine => Ribose 1-phosphate + XAN  (cytosol)

13. Deoxyadenosine aminohydrolase, EC 3.5.4.4
   H2O + H+ + Deoxyadenosine => NH3 + Deoxyinosine  (cytosol)
   Genes: NZ_CP033898_1_824183_824887